Protein biosynthesis > ribosome biogenesis > small ribosomal subunit (SSU) > SSU processome > pre-40S ribosomal subunit nuclear export > export factor (Ltv1)
Micromonas commoda, MapMan bin assignment (PLAZA 5.0)

Identifier: 17.1.3.2.2.1
Parent bin: Protein biosynthesis > ribosome biogenesis > small ribosomal subunit (SSU) > SSU processome > pre-40S ribosomal subunit nuclear export

Genes assigned to this bin (1):
- MCO13G429
